Glycogen biosynthesis in Sphingomonas abaci

Class: Glycan biosynthesis. Proteins placed by automatic annotation (unreviewed entries).

Member: glucose-1-phosphate adenylyltransferase (EC 2.7.7.27). Genes: glgC (GGQ96_003219, A0A7W7EZF7)
  alpha-D-glucose 1-phosphate + ATP + H(+) = ADP-alpha-D-glucose + diphosphate [RHEA:12120]
Member: starch synthase (EC 2.4.1.21). Genes: glgA (GGQ96_003220, A0A7W7F159)
  [(1->4)-alpha-D-glucosyl](n) + ADP-alpha-D-glucose = [(1->4)-alpha-D-glucosyl](n+1) + ADP + H(+) [RHEA:18189]
Other members. Genes: glgB (GGQ96_003218, A0A7W7EYS1)
